Regulon: Prupe.2G190200 targets
Species: Prunus persica
Database: PlantRegMap
Method: promoter scan with the factor's binding motif, no further support

Genes with the motif in their promoter (450):
Prupe.3G141900, Prupe.2G031300, Prupe.8G264300, Prupe.4G085300, Prupe.8G239800, Prupe.2G091500, Prupe.1G405200, Prupe.2G233900, Prupe.5G186200, Prupe.2G066400, Prupe.8G169000, Prupe.1G191100, Prupe.1G549900, Prupe.1G489600, Prupe.7G264800, Prupe.5G136200, Prupe.1G042300, Prupe.2G149500, Prupe.5G233800, Prupe.2G054500, Prupe.4G201000, Prupe.2G022900, Prupe.5G095000, Prupe.3G294300, Prupe.2G053900,
Prupe.8G009200, Prupe.1G442300, Prupe.1G312900, Prupe.6G310200, Prupe.2G236600, Prupe.1G578700, Prupe.8G262700, Prupe.7G175000, Prupe.1G070200, Prupe.6G287700, Prupe.8G023500, Prupe.3G042800, Prupe.2G189800, Prupe.5G145700, Prupe.2G070800, Prupe.4G127200, Prupe.6G255500, Prupe.1G425900, Prupe.1G358600, Prupe.2G258800, Prupe.1G000500, Prupe.3G036400, Prupe.4G248000, Prupe.4G174900, Prupe.6G235100,
Prupe.1G305500, Prupe.5G066800, Prupe.1G434800, Prupe.7G154000, Prupe.4G175500, Prupe.2G254300, Prupe.4G145200, Prupe.8G084300, Prupe.5G198600, Prupe.2G110800, Prupe.1G174700, Prupe.7G145400, Prupe.8G173700, Prupe.2G139100, Prupe.4G201800, Prupe.5G139800, Prupe.3G295400, Prupe.3G218400, Prupe.1G056900, Prupe.1G147300, Prupe.3G046000, Prupe.6G118400, Prupe.7G093600, Prupe.1G119300, Prupe.1G278600,
Prupe.6G178800, Prupe.2G301600, Prupe.2G239900, Prupe.8G073200, Prupe.3G017900, Prupe.6G350700, Prupe.5G062100, Prupe.7G222100, Prupe.1G089300, Prupe.5G223600, Prupe.7G032800, Prupe.4G125300, Prupe.1G101700, Prupe.8G201900, Prupe.8G130300, Prupe.1G347000, Prupe.8G018900, Prupe.4G080900, Prupe.1G134500, Prupe.3G284000, Prupe.3G091000, Prupe.1G512400, Prupe.6G280800, Prupe.6G321100, Prupe.6G070200,
Prupe.2G261600, Prupe.2G303500, Prupe.7G033400, Prupe.5G130300, Prupe.6G163200, Prupe.2G192400, Prupe.2G027500, Prupe.4G250600, Prupe.6G067200, Prupe.1G505400, Prupe.2G100000, Prupe.6G082700, Prupe.4G155000, Prupe.2G129400, Prupe.5G199500, Prupe.2G122100, Prupe.7G256500, Prupe.2G300600, Prupe.7G018500, Prupe.7G270600, Prupe.7G088800, Prupe.4G125200, Prupe.7G174000, Prupe.7G144800, Prupe.6G133900,
Prupe.1G282500, Prupe.2G083400, Prupe.2G048900, Prupe.7G049500, Prupe.3G267700, Prupe.4G101300, Prupe.3G245500, Prupe.6G324600, Prupe.6G142000, Prupe.2G238700, Prupe.5G039400, Prupe.7G093000, Prupe.2G128700, Prupe.4G246000, Prupe.3G218300, Prupe.2G136200, Prupe.1G340700, Prupe.4G006800, Prupe.2G296000, Prupe.4G107700, Prupe.1G254000, Prupe.1G254300, Prupe.6G244200, Prupe.5G186100, Prupe.4G047800,
Prupe.1G485000, Prupe.1G122800, Prupe.7G168200, Prupe.2G317900, Prupe.3G106900, Prupe.8G199700, Prupe.7G105700, Prupe.1G558800, Prupe.3G004400, Prupe.6G224600, Prupe.3G130100, Prupe.5G167500, Prupe.7G042000, Prupe.4G015700, Prupe.1G336700, Prupe.3G207300, Prupe.2G297700, Prupe.1G187700, Prupe.8G105000, Prupe.2G230400, Prupe.7G026300, Prupe.4G009000, Prupe.1G201200, Prupe.5G072900, Prupe.3G066700,
Prupe.1G180000, Prupe.2G010900, Prupe.2G311800, Prupe.1G570900, Prupe.2G136400, Prupe.3G096800, Prupe.6G202500, Prupe.2G218200, Prupe.6G194700, Prupe.2G122200, Prupe.2G023200, Prupe.8G107700, Prupe.1G062000, Prupe.8G165700, Prupe.2G145200, Prupe.3G089300, Prupe.3G028100, Prupe.7G001300, Prupe.5G187700, Prupe.3G099400, Prupe.7G004500, Prupe.3G105700, Prupe.1G298000, Prupe.2G256600, Prupe.1G423700,
Prupe.8G120800, Prupe.7G006900, Prupe.3G291600, Prupe.1G166600, Prupe.1G168000, Prupe.4G043100, Prupe.1G320500, Prupe.7G023400, Prupe.3G086100, Prupe.3G029800, Prupe.2G211100, Prupe.2G285100, Prupe.7G245900, Prupe.3G284100, Prupe.1G136700, Prupe.1G494300, Prupe.2G252200, Prupe.2G028500, Prupe.7G260500, Prupe.6G033800, Prupe.2G066200, Prupe.2G190100, Prupe.6G324400, Prupe.2G134700, Prupe.6G334700,
Prupe.8G208300, Prupe.7G243300, Prupe.5G242800, Prupe.5G179500, Prupe.1G366800, Prupe.2G145800, Prupe.1G026700, Prupe.I005200, Prupe.3G181600, Prupe.8G055900, Prupe.6G158500, Prupe.4G269800, Prupe.6G056700, Prupe.8G116200, Prupe.1G036900, Prupe.5G213200, Prupe.6G204300, Prupe.2G315500, Prupe.2G179700, Prupe.8G269500, Prupe.4G273500, Prupe.2G279900, Prupe.7G249100, Prupe.3G296700, Prupe.6G169600,
Prupe.8G102400, Prupe.3G133700, Prupe.1G199400, Prupe.1G556400, Prupe.5G023300, Prupe.1G160200, Prupe.1G296700, Prupe.1G167000, Prupe.8G162400, Prupe.7G032700, Prupe.6G173900, Prupe.1G236000, Prupe.1G375200, Prupe.1G408500, Prupe.8G156000, Prupe.7G019600, Prupe.5G180100, Prupe.1G335100, Prupe.4G224400, Prupe.3G115900, Prupe.1G408600, Prupe.1G177700, Prupe.1G193900, Prupe.2G072000, Prupe.5G196900,
Prupe.6G313800, Prupe.1G516100, Prupe.8G047800, Prupe.3G121700, Prupe.7G244400, Prupe.1G521400, Prupe.6G117100, Prupe.6G105500, Prupe.8G067100, Prupe.2G076000, Prupe.6G112300, Prupe.8G135600, Prupe.3G240600, Prupe.8G059600, Prupe.1G335400, Prupe.4G037500, Prupe.1G153000, Prupe.2G206400, Prupe.4G208700, Prupe.8G009700, Prupe.8G226200, Prupe.6G299500, Prupe.8G036500, Prupe.8G068600, Prupe.6G344900,
Prupe.3G183300, Prupe.2G071200, Prupe.1G263800, Prupe.8G226300, Prupe.1G222800, Prupe.7G138100, Prupe.6G291200, Prupe.2G083600, Prupe.6G335700, Prupe.6G001900, Prupe.6G220100, Prupe.1G280000, Prupe.1G116500, Prupe.5G213100, Prupe.1G439400, Prupe.2G033600, Prupe.3G303300, Prupe.1G310400, Prupe.5G038500, Prupe.2G090400, Prupe.6G088000, Prupe.2G157600, Prupe.2G090200, Prupe.8G259100, Prupe.1G350100,
Prupe.1G173700, Prupe.1G252800, Prupe.7G160700, Prupe.8G121900, Prupe.1G251900, Prupe.3G034800, Prupe.1G208600, Prupe.2G103200, Prupe.5G188300, Prupe.1G086200, Prupe.2G232500, Prupe.2G292100, Prupe.2G042600, Prupe.2G255300, Prupe.7G121500, Prupe.3G128600, Prupe.1G534000, Prupe.4G078700, Prupe.1G376600, Prupe.1G269800, Prupe.5G055000, Prupe.1G276600, Prupe.3G006900, Prupe.1G169900, Prupe.5G133200,
Prupe.8G186300, Prupe.2G053300, Prupe.2G217300, Prupe.6G110400, Prupe.1G212300, Prupe.6G277000, Prupe.1G413200, Prupe.6G264600, Prupe.8G129300, Prupe.7G007000, Prupe.7G190300, Prupe.1G462300, Prupe.1G117900, Prupe.1G167900, Prupe.5G158900, Prupe.6G147500, Prupe.8G043000, Prupe.5G072100, Prupe.3G144200, Prupe.2G300300, Prupe.8G035100, Prupe.7G087800, Prupe.5G061100, Prupe.7G026800, Prupe.6G233100,
Prupe.8G008000, Prupe.7G189400, Prupe.7G036000, Prupe.1G432300, Prupe.7G163300, Prupe.2G318900, Prupe.6G113700, Prupe.5G015500, Prupe.4G233400, Prupe.3G038100, Prupe.5G130900, Prupe.5G019000, Prupe.2G081800, Prupe.1G088900, Prupe.1G308400, Prupe.8G133200, Prupe.8G258600, Prupe.1G050400, Prupe.1G057400, Prupe.5G174400, Prupe.7G107300, Prupe.8G046600, Prupe.1G372300, Prupe.2G038900, Prupe.1G136800,
Prupe.2G048500, Prupe.5G214900, Prupe.6G312900, Prupe.1G214300, Prupe.4G284900, Prupe.7G166700, Prupe.5G067800, Prupe.1G292000, Prupe.2G173300, Prupe.2G096900, Prupe.8G057900, Prupe.3G172300, Prupe.7G232100, Prupe.8G065400, Prupe.4G023500, Prupe.1G361900, Prupe.3G099500, Prupe.2G053400, Prupe.4G102400, Prupe.5G073000, Prupe.5G119200, Prupe.5G145100, Prupe.3G079900, Prupe.1G233900, Prupe.1G566000,
Prupe.1G420000, Prupe.6G042100, Prupe.6G142900, Prupe.6G049900, Prupe.1G071600, Prupe.2G255200, Prupe.8G013500, Prupe.3G230600, Prupe.1G137600, Prupe.4G068600, Prupe.6G323400, Prupe.1G195000, Prupe.7G099400, Prupe.3G165900, Prupe.3G110500, Prupe.4G003200, Prupe.2G291400, Prupe.4G235600, Prupe.2G125300, Prupe.6G322200, Prupe.1G264700, Prupe.1G327100, Prupe.4G106000, Prupe.8G048900, Prupe.1G036300
